Tetrahydrofolate interconversion in Ancylobacter tetraedralis

Class: One-carbon metabolism. Proteins placed by automatic annotation (unreviewed entries).

Member: glycine hydroxymethyltransferase (EC 2.1.2.1). Genes: glyA (FHS55_003255, A0A839ZD19)
  (6R)-5,10-methylene-5,6,7,8-tetrahydrofolate + glycine + H2O = (6S)-5,6,7,8-tetrahydrofolate + L-serine [RHEA:15481]
Member: glycine hydroxymethyltransferase (EC 2.1.2.1); D-alanine 2-hydroxymethyltransferase (EC 2.1.2.7). Genes: glyA (FHS55_003594, A0A839ZDY4)
  (6R)-5,10-methylene-5,6,7,8-tetrahydrofolate + glycine + H2O = (6S)-5,6,7,8-tetrahydrofolate + L-serine [RHEA:15481]
  (6R)-5,10-methylene-5,6,7,8-tetrahydrofolate + D-alanine + H2O = 2-methylserine + (6S)-5,6,7,8-tetrahydrofolate [RHEA:10064]
Member: methylenetetrahydrofolate reductase (NADH) (EC 1.5.1.54); methylenetetrahydrofolate reductase [NAD(P)H] (EC 1.5.1.20). Genes: FHS55_002707 (A0A839ZBM4)
  (6S)-5-methyl-5,6,7,8-tetrahydrofolate + NAD(+) = (6R)-5,10-methylene-5,6,7,8-tetrahydrofolate + NADH + H(+) [RHEA:19821]
Member: formate--tetrahydrofolate ligase (EC 6.3.4.3). Genes: fhs (FHS55_002012, A0A839Z878)
  (6S)-5,6,7,8-tetrahydrofolate + formate + ATP = (6R)-10-formyltetrahydrofolate + ADP + phosphate [RHEA:20221]
Member: methenyltetrahydrofolate cyclohydrolase (EC 3.5.4.9); methylenetetrahydrofolate dehydrogenase (NADP(+)) (EC 1.5.1.5). Genes: folD (FHS55_000222, A0A839Z5S2)
  (6R)-5,10-methenyltetrahydrofolate + H2O = (6R)-10-formyltetrahydrofolate + H(+) [RHEA:23700]
  (6R)-5,10-methylene-5,6,7,8-tetrahydrofolate + NADP(+) = (6R)-5,10-methenyltetrahydrofolate + NADPH [RHEA:22812]
